SAMD4B: predicted functional interactions
Reactome functional interaction network. Organism: Homo sapiens.

SAMD4B has a predicted functional interaction (classifier score) with CNOT1 (0.88), CNOT10 (0.91), CNOT11 (0.94), CNOT3 (0.91), EIF4ENIF1 (0.88), IGF2BP1 (0.89), IGF2BP2 (0.89), PAN3 (0.89), PUM1 (0.93).